Organism: Punica granatum
Source: MapMan bin assignment (PLAZA 5.0)

Genes assigned to this bin (1):
- PGR142G4169

MapMan bin: Cytoskeleton organisation > microtubular network > microtubule Tubulin heterodimer formation > Augmin gamma-Tubulin Ring Complex recruiting complex > component AUG2
Identifier: 20.1.2.2.2
Parent bin: Cytoskeleton organisation > microtubular network > microtubule Tubulin heterodimer formation > Augmin gamma-Tubulin Ring Complex recruiting complex
